Methyl-coenzyme M reduction in Methanobrevibacter filiformis

Class: One-carbon metabolism. Proteins placed by automatic annotation (unreviewed entries).

Sub-pathway: methane from methyl-coenzyme M
Step 1 of 1: coenzyme-B sulfoethylthiotransferase (EC 2.8.4.1). Genes: MBFIL_13630 (A0A162FL39), MBFIL_13660 (A0A166A6R3), MBFIL_13670 (A0A166A6T9)
  coenzyme B + methyl-coenzyme M = coenzyme M-coenzyme B heterodisulfide + methane [RHEA:12532]
